Riboflavin metabolism in unclassified Gemmiger (metagenomic species pangenome msp_0418)
Subsystem of Gut microbiome atlas model msp_0418, a genome-scale metabolic model of unclassified Gemmiger (metagenomic species pangenome msp_0418). It holds 8 reactions.
The model file names no subsystems; reactions are grouped by the subsystem or pathway that their identifiers have in BiGG, VMH, KEGG or MetaCyc, so a group may be only a fragment of its pathway.

1. 6,7-Dimethyl-8-(1-D-ribityl)lumazine:6,7-dimethyl-8-(1-D-ribityl) (rxn00048), EC 2.5.1.9
   2 6-7-Dimethyl-8--1-D-ribityllumazine → Riboflavin + 4--1-D-Ribitylamino-5-aminouracil  (cytosol)

2. ATP:riboflavin 5'-phosphotransferase (rxn00392), EC 2.7.1.26
   ATP + Riboflavin → ADP + FMN  (cytosol)

3. FAD nucleotidohydrolase (rxn00121), EC 3.6.1.9, 3.6.1.18
   AMP + FMN → H2O + FAD  (cytosol)

4. ATP:FMN adenylyltransferase (rxn00122), EC 2.7.7.2
   ATP + FMN → PPi + FAD  (cytosol)

5. Riboflavin-5-phosphate phosphohydrolase (acid optimum) (rxn00391), EC 3.1.3.2
   H2O + FMN → Phosphate + H+ + Riboflavin  (cytosol)

6. 2,5-Diamino-6-hydroxy-4-(5-phosphoribosylamino)-pyrimidine (rxn02475), EC 3.5.4.26
   H2O + H+ + 2,5-Diamino-6-(5'-phosphoribosylamino)-4-pyrimidineone → NH3 + 5-Amino-6--5-phosphoribosylaminouracil  (cytosol)

7. 5-amino-6-(5-phosphoribitylamino)uracil:NADP+ 1'-oxidoreductase (rxn02474), EC 1.1.1.193
   NADPH + H+ + 5-Amino-6--5-phosphoribosylaminouracil → NADP + 5-Amino-6--5-phosphoribitylaminouracil  (cytosol)

8. pyrimidine phosphatase (rxn05039), EC 3.1.3.-
   H2O + 5-Amino-6--5-phosphoribitylaminouracil → Phosphate + H+ + 4--1-D-Ribitylamino-5-aminouracil  (cytosol)